Organism: Acinetobacter beijerinckii CIP 110307. Proteins placed by automatic annotation (unreviewed entries).

Sub-pathway: pyridoxine 5'-phosphate from D-erythrose 4-phosphate
Step 2 of 5: 4-phosphoerythronate dehydrogenase (EC 1.1.1.290). Genes: pdxB (F933_03231, N9FE80)
  4-phospho-D-erythronate + NAD(+) = (R)-3-hydroxy-2-oxo-4-phosphooxybutanoate + NADH + H(+) [RHEA:18829]
Step 3 of 5: phosphoserine transaminase (EC 2.6.1.52). Genes: serC (F933_03160, N9F735)
  4-(phosphooxy)-L-threonine + 2-oxoglutarate = (R)-3-hydroxy-2-oxo-4-phosphooxybutanoate + L-glutamate [RHEA:16573]
  O-phospho-L-serine + 2-oxoglutarate = 3-phosphooxypyruvate + L-glutamate [RHEA:14329]
Step 4 of 5: 4-hydroxythreonine-4-phosphate dehydrogenase (EC 1.1.1.262). Genes: pdxA (F933_02383, N9E4T8)
  4-(phosphooxy)-L-threonine + NAD(+) = 3-amino-2-oxopropyl phosphate + CO2 + NADH [RHEA:32275]
Step 5 of 5: pyridoxine 5'-phosphate synthase (EC 2.6.99.2). Genes: pdxJ (F933_03024, N9FFI5)
  3-amino-2-oxopropyl phosphate + 1-deoxy-D-xylulose 5-phosphate = pyridoxine 5'-phosphate + phosphate + 2 H2O + H(+) [RHEA:15265]

Pathway: pyridoxine 5'-phosphate biosynthesis (cofactor biosynthesis) in Acinetobacter beijerinckii CIP 110307.
